MapMan bin: Solute transport > carrier-mediated transport > APC superfamily > AAAP family > solute transporter (AAAP)
Species: Erigeron canadensis
Database: MapMan bin assignment (PLAZA 5.0)
Identifier: 24.2.3.4.7
Parent bin: Solute transport > carrier-mediated transport > APC superfamily > AAAP family

Genes assigned to this bin (21):
- ECA246G1750
- ECA247G0217
- ECA232G1070
- ECA246G0271
- ECA232G0604
- ECA232G0605
- ECA246G0124
- ECA238G4802
- ECA246G0841
- ECA232G1188
- ECA247G0975
- ECA232G1706
- ECA232G4939
- ECA247G2606
- ECA247G0054
- ECA228G0001
- ECA246G4373
- ECA233G3164
- ECA233G1258
- ECA233G4557
- ECA232G2961
